EMBL GEMs Loktanella salsilacus DSM 16199: Polyprenyl Metabolism
Organism: Loktanella salsilacus DSM 16199
3 reactions and 2 genes.
The model file names no subsystems; reactions are grouped by the subsystem or pathway that their identifiers have in BiGG, VMH, KEGG or MetaCyc, so a group may be only a fragment of its pathway.

1. Decaprenyl synthase (DPPS), EC 2.5.1.91
   Farnesyl diphosphate + 7 Isopentenyl diphosphate → 7 Diphosphate + All trans Decaprenyl diphosphate  (cytosol)
   Genes: uppS

2. Undecaprenyl-diphosphate synthase (UDPDPS)
   Isopentenyl diphosphate + All trans Decaprenyl diphosphate → Diphosphate + Undecaprenyl diphosphate  (cytosol)
   Genes: uppS

3. 2C-methyl-D-erythritol 2,4 cyclodiphosphate dehydratase (MECDPDH)
   2-C-methyl-D-erythritol 2,4-cyclodiphosphate + H+ → 1-hydroxy-2-methyl-2-(E)-butenyl 4-diphosphate + H2O  (cytosol)
   Genes: WP_090184056.1

Genes: uppS, WP_090184056.1